MapMan bin: Solute transport > carrier-mediated transport > APC superfamily > AAAP family > solute transporter (AAAP)
Species: Durio zibethinus
Database: MapMan bin assignment (PLAZA 5.0)
Identifier: 24.2.3.4.7
Parent bin: Solute transport > carrier-mediated transport > APC superfamily > AAAP family

Genes assigned to this bin (19):
Duzib138G0889, Duzib106G1167, Duzib151G0325, Duzib264G0577, Duzib093G1924, Duzib251G0744, Duzib211G0270, Duzib268G0750, Duzib114G0694, Duzib114G0099, Duzib133G0330, Duzib128G1058, Duzib116G0701, Duzib160G0671, Duzib147G0721, Duzib128G1117, Duzib251G0620, Duzib128G1042, Duzib093G1386
